EMBL GEMs Bacillus cellulosilyticus DSM 2522: Murein Recycling
Organism: Bacillus cellulosilyticus DSM 2522
11 reactions and 8 genes.
The model file names no subsystems; reactions are grouped by the subsystem or pathway that their identifiers have in BiGG, VMH, KEGG or MetaCyc, so a group may be only a fragment of its pathway.

reaction | equation | compartment | EC | gene rule | PMID
Murein D,D-endopeptidase (murein5px4p) (periplasm) | H2O + Two disacharide linked murein units, pentapeptide crosslinked tetrapeptide (A2pm->D-ala) (middle of chain) => Two linked disacharide pentapeptide and tetrapeptide murein units (uncrosslinked, middle of chain) | periplasm | - | WP_081457293.1 | -
Murein D,D-endopeptidase (murein4px4px4p) (periplasm) | H2O + Three disacharide linked murein units (tetrapeptide crosslinked tetrapeptide (A2pm->D-ala) & tetrapeptide corsslinked tetrapeptide (A2pm->D-ala)) (middle of chain) => Three disacharide linked murein units (tetrapeptide crosslinked tetrapeptide (A2pm->D-ala), one uncrosslinked tetrapaptide) (middle of chain) | periplasm | - | WP_081457293.1 | -
Murein lytic transglycosylase (murein4px4p4p) (periplasm) | Three disacharide linked murein units (tetrapeptide crosslinked tetrapeptide (A2pm->D-ala), one uncrosslinked tetrapaptide) (middle of chain) => N-Acetyl-D-glucosamine(anhydrous)N-Acetylmuramyl-tetrapeptide + Two disacharide linked murein units, tetrapeptide corsslinked tetrapeptide (A2pm->D-ala) (middle of chain) | periplasm | - | WP_087942443.1 | -
N-Acetyl-D-glucosamine(anhydrous)N-Acetylmuramyl-tetrapeptide amidase (periplasm) | N-Acetyl-D-glucosamine(anhydrous)N-Acetylmuramyl-tetrapeptide + H2O => L-alanine-D-glutamate-meso-2,6-diaminoheptanedioate-D-alanine + N-Acetyl-D-glucosamine(anhydrous)N-Acetylmuramic acid | periplasm | - | WP_013490242.1 | -
N-Acetyl-D-glucosamine(anhydrous)N-Acetylmuramyl-tetrapeptide L,D-carboxypeptidase (periplasmic) | N-Acetyl-D-glucosamine(anhydrous)N-Acetylmuramyl-tetrapeptide + H2O => D-Alanine + N-Acetyl-D-glucosamine(anhydrous)N-Acetylmuramyl-tripeptide | periplasm | - | - | -
N-Acetyl-D-glucosamine(anhydrous)N-Acetylmuramyl-tripeptide amidase (periplasm) | N-Acetyl-D-glucosamine(anhydrous)N-Acetylmuramyl-tripeptide + H2O => L-alanine-D-glutamate-meso-2,6-diaminoheptanedioate + N-Acetyl-D-glucosamine(anhydrous)N-Acetylmuramic acid | periplasm | - | WP_013490242.1 | -
Murein D,D-endopeptidase (murein4px4p) (periplasm) | H2O + Two disacharide linked murein units, tetrapeptide corsslinked tetrapeptide (A2pm->D-ala) (middle of chain) => Two linked disacharide tetrapeptide murein units (uncrosslinked, middle of chain) | periplasm | - | WP_081457293.1 | -
Murein lytic transglycosylase (murein4p4p) (periplasm) | Two linked disacharide tetrapeptide murein units (uncrosslinked, middle of chain) => 2 N-Acetyl-D-glucosamine(anhydrous)N-Acetylmuramyl-tetrapeptide | periplasm | - | WP_087942443.1 | -
Murein L,D-endopeptidase (murein5px3p) (periplasm) | H2O + Two disacharide linked murein units, pentapeptide corsslinked tripeptide (A2pm->A2pm) (middle of chain) => Two linked disacharide pentapeptide and tripeptide murein units (uncrosslinked, middle of chain) | periplasm | - | WP_013488653.1 or WP_013489028.1 or WP_013489039.1 or WP_013489648.1 or WP_041809153.1 | -
Murein lytic transglycosylase (murein4p3p) (periplasm) | Two linked disacharide tetrapeptide and tripeptide murein units (uncrosslinked, middle of chain) => N-Acetyl-D-glucosamine(anhydrous)N-Acetylmuramyl-tripeptide + N-Acetyl-D-glucosamine(anhydrous)N-Acetylmuramyl-tetrapeptide | periplasm | - | WP_087942443.1 | -
Murein lytic transglycosylase (murein3p3p) (periplasm) | Two linked disacharide tripeptide murein units (uncrosslinked, middle of chain) => 2 N-Acetyl-D-glucosamine(anhydrous)N-Acetylmuramyl-tripeptide | periplasm | - | WP_087942443.1 | -

Genes: WP_013490242.1, WP_081457293.1, WP_013488653.1, WP_013489028.1, WP_013489039.1, WP_013489648.1, WP_041809153.1, WP_087942443.1